7,8-dihydroneopterin triphosphate biosynthesis in Cercopithifilaria johnstoni

Class: Cofactor biosynthesis. Proteins placed by automatic annotation (unreviewed entries).

Sub-pathway: 7,8-dihydroneopterin triphosphate from GTP
Step 1 of 1: GTP cyclohydrolase I (EC 3.5.4.16). Genes: CJOHNSTONI_LOCUS5640 (A0A8J2M5E9)
  GTP + H2O = 7,8-dihydroneopterin 3'-triphosphate + formate + H(+) [RHEA:17473]
